Flagellar assembly - Chlamydia avium
KEGG pathway cav02040
Organism: Chlamydia avium (Prokaryotes > Bacteria > Chlamydiota > Chlamydia)
Projected from a reference pathway through KEGG orthologs, so not all of it need apply to this organism.
Class: Cellular Processes > Cell motility

Genes
- M832_06860: Secretory of YscJ/FliF family protein [K02409]
- M832_06870: Flagellar assembly FliH family protein [K02411]
- hrpB6 (M832_06880): putative ATP synthase hrpB6 [K02412; EC 7.4.2.8]
- epaO (M832_08380): Type III secretion apparatus protein, YscQ/HrcQ family [K02417]
- M832_02360: FHIPEP family protein [K02400]
- sigA (M832_07870): RNA polymerase sigma factor SigA [K03086]
- rpoN (M832_07730): RNA polymerase sigma-54 factor [K03092]
- whiG (M832_02370): RNA polymerase sigma factor WhiG [K02405]
